Organism: Pheucticus melanocephalus. Proteins placed by automatic annotation (unreviewed entries).

Sub-pathway: acetoacetate from (S)-3-hydroxy-3-methylglutaryl-CoA
Step 1 of 1: hydroxymethylglutaryl-CoA lyase (EC 4.1.3.4). Genes: Hmgcll1 (PHEMEL_R11363, A0A7K7CVT5), Hmgcl (PHEMEL_R03829, A0A7K7DKJ2)
  (3S)-3-hydroxy-3-methylglutaryl-CoA = acetoacetate + acetyl-CoA [RHEA:24404]

Pathway: (S)-3-hydroxy-3-methylglutaryl-CoA degradation (metabolic intermediate metabolism) in Pheucticus melanocephalus.
